Organism: Monodon monoceros. Proteins placed by automatic annotation (unreviewed entries).

Member: 1-acylglycerophosphocholine O-acyltransferase (EC 2.3.1.23); 1-acylglycerol-3-phosphate O-acyltransferase (EC 2.3.1.51); 1-alkylglycerophosphocholine O-acetyltransferase (EC 2.3.1.67); plasmalogen synthase (EC 2.3.1.25). Genes: LPCAT2 (A0A8C6F5Y1)
  a 1-acyl-sn-glycero-3-phosphocholine + an acyl-CoA = a 1,2-diacyl-sn-glycero-3-phosphocholine + CoA [RHEA:12937]
  1-hexadecanoyl-sn-glycero-3-phosphocholine + (9Z)-octadecenoyl-CoA = 1-hexadecanoyl-2-(9Z-octadecenoyl)-sn-glycero-3-phosphocholine + CoA [RHEA:35991]
  a 1-acyl-sn-glycero-3-phosphate + an acyl-CoA = a 1,2-diacyl-sn-glycero-3-phosphate + CoA [RHEA:19709]
  a 1-O-alkyl-sn-glycero-3-phosphocholine + acetyl-CoA = a 1-O-alkyl-2-acetyl-sn-glycero-3-phosphocholine + CoA [RHEA:18461]
  1-hexadecanoyl-sn-glycero-3-phosphocholine + acetyl-CoA = 1-hexadecanoyl-2-acetyl-sn-glycero-3-phosphocholine + CoA [RHEA:37703]
  1-O-hexadecyl-sn-glycero-3-phosphocholine + acetyl-CoA = 1-O-hexadecyl-2-acetyl-sn-glycero-3-phosphocholine + CoA [RHEA:37719]
  a 1-O-(1Z-alkenyl)-sn-glycero-3-phosphocholine + an acyl-CoA = a 1-O-(1Z-alkenyl)-2-acyl-sn-glycero-3-phosphocholine + CoA [RHEA:10344]
  1-hexadecanoyl-sn-glycero-3-phosphate + (9Z)-octadecenoyl-CoA = 1-hexadecanoyl-2-(9Z-octadecenoyl)-sn-glycero-3-phosphate + CoA [RHEA:33187]
  1-(9Z-octadecenoyl)-sn-glycero-3-phosphate + (9Z)-octadecenoyl-CoA = 1,2-di-(9Z-octadecenoyl)-sn-glycero-3-phosphate + CoA [RHEA:37131]
  a 1-O-(1Z-alkenyl)-sn-glycero-3-phosphocholine + acetyl-CoA = 1-O-(1Z)-alkenyl-2-acetyl-sn-glycero-3-phosphocholine + CoA [RHEA:37711]
  1-octadecanoyl-sn-glycero-3-phosphate + (9Z)-octadecenoyl-CoA = 1-octadecanoyl-2-(9Z-octadecenoyl)-sn-glycero-3-phosphate + CoA [RHEA:37163]
  1-(9Z-octadecenoyl)-sn-glycero-3-phosphate + tetradecanoyl-CoA = 1-(9Z)-octadecenoyl-2-tetradecanoyl-sn-glycero-3-phosphate + CoA [RHEA:37171]
  1-octadecanoyl-sn-glycero-3-phosphocholine + acetyl-CoA = 1-octadecanoyl-2-acetyl-sn-glycero-3-phosphocholine + CoA [RHEA:37707]
  pentadecanoyl-CoA + 1-(9Z-octadecenoyl)-sn-glycero-3-phosphate = 1-(9Z)-octadecenoyl-2-pentadecanoyl-sn-glycero-3-phosphate + CoA [RHEA:37175]
  1-(9Z-octadecenoyl)-sn-glycero-3-phosphate + hexadecanoyl-CoA = 1-(9Z)-octadecenoyl-2-hexadecanoyl-sn-glycero-3-phosphate + CoA [RHEA:37143]
  heptadecanoyl-CoA + 1-(9Z-octadecenoyl)-sn-glycero-3-phosphate = 1-(9Z)-octadecenoyl-2-heptadecanoyl-sn-glycero-3-phosphate + CoA [RHEA:37155]
  1-O-octadecyl-sn-glycero-3-phosphocholine + acetyl-CoA = 1-O-octadecyl-2-acetyl-sn-glycero-3-phosphocholine + CoA [RHEA:37699]
  1-O-octadecyl-sn-glycero-3-phosphocholine + (5Z,8Z,11Z,14Z)-eicosatetraenoyl-CoA = 1-O-octadecyl-2-(5Z,8Z,11Z,14Z)-eicosatetraenoyl-sn-glycero-3-phosphocholine + CoA [RHEA:37747]
  nonadecanoyl-CoA + 1-(9Z-octadecenoyl)-sn-glycero-3-phosphate = 1-(9Z)-octadecenoyl-2-nonadecanoyl-sn-glycero-3-phosphate + CoA [RHEA:37595]
  1-(9Z-octadecenoyl)-sn-glycero-3-phosphate + (9Z,12Z)-octadecadienoyl-CoA = 1-(9Z)-octadecenoyl-2-(9Z,12Z)-octadecadienoyl-sn-glycero-3-phosphate + CoA [RHEA:37159]
  1-heptadecanoyl-sn-glycero-3-phosphate + (9Z)-octadecenoyl-CoA = 1-heptadecanoyl-2-(9Z)-octadecenoyl-sn-glycero-3-phosphate + CoA [RHEA:37151]
Member: 1-acylglycerophosphocholine O-acyltransferase (EC 2.3.1.23); 1-acylglycerol-3-phosphate O-acyltransferase (EC 2.3.1.51); 1-alkylglycerophosphocholine O-acetyltransferase (EC 2.3.1.67); plasmalogen synthase (EC 2.3.1.25). Genes: LPCAT1 (A0A8C6AW35)
  a 1-acyl-sn-glycero-3-phosphocholine + an acyl-CoA = a 1,2-diacyl-sn-glycero-3-phosphocholine + CoA [RHEA:12937]
  1-hexadecanoyl-sn-glycero-3-phosphocholine + (9Z)-octadecenoyl-CoA = 1-hexadecanoyl-2-(9Z-octadecenoyl)-sn-glycero-3-phosphocholine + CoA [RHEA:35991]
  a 1-acyl-sn-glycero-3-phosphate + an acyl-CoA = a 1,2-diacyl-sn-glycero-3-phosphate + CoA [RHEA:19709]
  (9Z,12Z)-octadecadienoyl-CoA + 1-hexadecanoyl-sn-glycero-3-phosphocholine = 1-hexadecanoyl-2-(9Z,12Z-octadecadienoyl)-sn-glycero-3-phosphocholine + CoA [RHEA:35995]
  a 1-O-alkyl-sn-glycero-3-phosphocholine + acetyl-CoA = a 1-O-alkyl-2-acetyl-sn-glycero-3-phosphocholine + CoA [RHEA:18461]
  1-tetradecanoyl-sn-glycero-3-phosphocholine + hexadecanoyl-CoA = 1-tetradecanoyl-2-hexadecanoyl-sn-glycero-3-phosphocholine + CoA [RHEA:37655]
  1-dodecanoyl-sn-glycero-3-phosphocholine + hexadecanoyl-CoA = 1-dodecanoyl-2-hexadecanoyl-sn-glycero-3-phosphocholine + CoA [RHEA:37511]
  dodecanoyl-CoA + 1-hexadecanoyl-sn-glycero-3-phosphocholine = 1-hexadecanoyl-2-dodecanoyl-sn-glycero-3-phosphocholine + CoA [RHEA:37515]
  1-hexadecanoyl-sn-glycero-3-phosphocholine + hexadecanoyl-CoA = 1,2-dihexadecanoyl-sn-glycero-3-phosphocholine + CoA [RHEA:35983]
  1-O-hexadecyl-sn-glycero-3-phosphocholine + acetyl-CoA = 1-O-hexadecyl-2-acetyl-sn-glycero-3-phosphocholine + CoA [RHEA:37719]
  a 1-O-(1Z-alkenyl)-sn-glycero-3-phosphocholine + an acyl-CoA = a 1-O-(1Z-alkenyl)-2-acyl-sn-glycero-3-phosphocholine + CoA [RHEA:10344]
  1-octadecanoyl-sn-glycero-3-phosphocholine + hexadecanoyl-CoA = 1-octadecanoyl-2-hexadecanoyl-sn-glycero-3-phosphocholine + CoA [RHEA:37527]
  1-hexadecanoyl-sn-glycero-3-phosphocholine + acetyl-CoA = 1-hexadecanoyl-2-acetyl-sn-glycero-3-phosphocholine + CoA [RHEA:37703]
  1-(9Z-octadecenoyl)-sn-glycero-3-phosphocholine + hexadecanoyl-CoA = 1-(9Z-octadecenoyl)-2-hexadecanoyl-sn-glycero-3-phosphocholine + CoA [RHEA:37383]
  a 1-acyl-sn-glycero-3-phosphocholine + hexadecanoyl-CoA = 1-acyl-2-hexadecanoyl-sn-glycero-3-phosphocholine + CoA [RHEA:37803]
  (4Z,7Z,10Z,13Z,16Z,19Z)-docosahexaenoyl-CoA + 1-hexadecanoyl-sn-glycero-3-phosphocholine = 1-hexadecanoyl-2-(4Z,7Z,10Z,13Z,16Z,19Z-docosahexaenoyl)-sn-glycero-3-phosphocholine + CoA [RHEA:37475]
  1-acyl-sn-glycero-3-phospho-(1'-sn-glycerol) + an acyl-CoA = a 1,2-diacyl-sn-glycero-3-phospho-(1'-sn-glycerol) + CoA [RHEA:33203]
  a 1-acyl-sn-glycero-3-phosphate + hexadecanoyl-CoA = 1-acyl-2-hexadecanoyl-sn-glycero-3-phosphate + CoA [RHEA:33315]
  decanoyl-CoA + 1-hexadecanoyl-sn-glycero-3-phosphocholine = 1-hexadecanoyl-2-decanoyl-sn-glycero-3-phosphocholine + CoA [RHEA:37863]
  1-acyl-sn-glycero-3-phospho-(1'-sn-glycerol) + hexadecanoyl-CoA = 1-acyl-2-hexadecanoyl-sn-glycero-3-phospho-(1'-sn-glycerol) + CoA [RHEA:37807]
  a 1-O-(1Z-alkenyl)-sn-glycero-3-phosphocholine + hexadecanoyl-CoA = 1-O-(1Z)-alkenyl-2-hexadecanoyl-sn-glycero-3-phosphocholine + CoA [RHEA:37819]
  eicosanoyl-CoA + 1-hexadecanoyl-sn-glycero-3-phosphocholine = 1-hexadecanoyl-2-eicosanoyl-sn-glycero-3-phosphocholine + CoA [RHEA:43264]
  1-eicosanoyl-sn-glycero-3-phosphocholine + hexadecanoyl-CoA = 1-eicosanoyl-2-hexadecanoyl-sn-glycero-3-phosphocholine + CoA [RHEA:37843]
  1-O-hexadecyl-sn-glycero-3-phosphocholine + hexadecanoyl-CoA = 1-O-hexadecyl-2-hexadecanoyl-sn-glycero-3-phosphocholine + CoA [RHEA:37811]
  tetradecanoyl-CoA + 1-hexadecanoyl-sn-glycero-3-phosphocholine = 1-hexadecanoyl-2-tetradecanoyl-sn-glycero-3-phosphocholine + CoA [RHEA:37867]
  1-O-octadecyl-sn-glycero-3-phosphocholine + hexadecanoyl-CoA = 1-O-octadecyl-2-hexadecanoyl-sn-glycero-3-phosphocholine + CoA [RHEA:37839]
  octanoyl-CoA + 1-hexadecanoyl-sn-glycero-3-phosphocholine = 1-hexadecanoyl-2-octanoyl-sn-glycero-3-phosphocholine + CoA [RHEA:37859]
  1-hexadecanoyl-sn-glycero-3-phospho-(1'-sn-glycerol) + hexadecanoyl-CoA = 1,2-dihexadecanoyl-sn-glycero-3-phospho-(1'-sn-glycerol) + CoA [RHEA:35851]
  hexanoyl-CoA + 1-hexadecanoyl-sn-glycero-3-phosphocholine = 1-hexadecanoyl-2-hexanoyl-sn-glycero-3-phosphocholine + CoA [RHEA:37855]
Member: phosphatidate phosphatase (EC 3.1.3.4); diacylglycerol diphosphate phosphatase (EC 3.6.1.75). Genes: PLPP4 (A0A8C6C7M1)
  a 1,2-diacyl-sn-glycero-3-phosphate + H2O = a 1,2-diacyl-sn-glycerol + phosphate [RHEA:27429]
  a 1,2-diacyl-sn-glycerol 3-diphosphate + H2O = a 1,2-diacyl-sn-glycero-3-phosphate + phosphate + H(+) [RHEA:27449]
  1-(9Z-octadecenoyl)-sn-glycero-3-phosphate + H2O = 1-(9Z-octadecenoyl)-sn-glycerol + phosphate [RHEA:39835]
  1,2-dioctanoyl-sn-glycero-3-phosphate + H2O = 1,2-dioctanoyl-sn-glycerol + phosphate [RHEA:42860]
  1,2-dioctanoyl-sn-glycero-3-diphosphate + H2O = 1,2-dioctanoyl-sn-glycero-3-phosphate + phosphate + H(+) [RHEA:42856]
Member: phosphatidate phosphatase (EC 3.1.3.4); diacylglycerol diphosphate phosphatase (EC 3.6.1.75); 2-lysophosphatidate phosphatase (EC 3.1.3.106). Genes: PLPP1 (A0A8C6AKL9)
  a 1,2-diacyl-sn-glycero-3-phosphate + H2O = a 1,2-diacyl-sn-glycerol + phosphate [RHEA:27429]
  sphing-4-enine 1-phosphate + H2O = sphing-4-enine + phosphate [RHEA:27518]
  N-(octanoyl)-sphing-4-enine-1-phosphate + H2O = N-octanoylsphing-4-enine + phosphate [RHEA:62040]
  1,2-dihexadecanoyl-sn-glycero-3-phosphate + H2O = 1,2-dihexadecanoyl-sn-glycerol + phosphate [RHEA:43236]
  (9Z)-octadecenoyl-sn-glycero-3-phosphate + H2O = (9Z-octadecenoyl)-glycerol + phosphate [RHEA:50884]
  an N-acylsphing-4-enine 1-phosphate + H2O = an N-acylsphing-4-enine + phosphate [RHEA:33743]
  1,2-di-(9Z-octadecenoyl)-sn-glycero-3-phosphate + H2O = 1,2-di-(9Z-octadecenoyl)-sn-glycerol + phosphate [RHEA:43244]
  a monoacyl-sn-glycero-3-phosphate + H2O = a monoacylglycerol + phosphate [RHEA:46736]
  N-(9Z-octadecenoyl)-ethanolamine phosphate + H2O = N-(9Z-octadecenoyl) ethanolamine + phosphate [RHEA:62160]
  1-(9Z-octadecenoyl)-sn-glycero-3-phosphate + H2O = 1-(9Z-octadecenoyl)-sn-glycerol + phosphate [RHEA:39835]
  a 1,2-diacyl-sn-glycerol 3-diphosphate + H2O = a 1,2-diacyl-sn-glycero-3-phosphate + phosphate + H(+) [RHEA:27449]
  a 1-acyl-sn-glycero-3-phosphate + H2O = a 1-acyl-sn-glycerol + phosphate [RHEA:33155]
  1-hexadecanoyl-2-(9Z-octadecenoyl)-sn-glycero-3-phosphate + H2O = 1-hexadecanoyl-2-(9Z-octadecenoyl)-sn-glycerol + phosphate [RHEA:41255]
Member: phosphatidate phosphatase (EC 3.1.3.4); diacylglycerol diphosphate phosphatase (EC 3.6.1.75); 2-lysophosphatidate phosphatase (EC 3.1.3.106). Genes: PLPP1 (A0A8C6F115)
  a 1,2-diacyl-sn-glycero-3-phosphate + H2O = a 1,2-diacyl-sn-glycerol + phosphate [RHEA:27429]
  an N-acylsphing-4-enine 1-phosphate + H2O = an N-acylsphing-4-enine + phosphate [RHEA:33743]
  1,2-dihexadecanoyl-sn-glycero-3-phosphate + H2O = 1,2-dihexadecanoyl-sn-glycerol + phosphate [RHEA:43236]
  (9Z)-octadecenoyl-sn-glycero-3-phosphate + H2O = (9Z-octadecenoyl)-glycerol + phosphate [RHEA:50884]
  1,2-di-(9Z-octadecenoyl)-sn-glycero-3-phosphate + H2O = 1,2-di-(9Z-octadecenoyl)-sn-glycerol + phosphate [RHEA:43244]
  N-(9Z-octadecenoyl)-ethanolamine phosphate + H2O = N-(9Z-octadecenoyl) ethanolamine + phosphate [RHEA:62160]
  N-(octanoyl)-sphing-4-enine-1-phosphate + H2O = N-octanoylsphing-4-enine + phosphate [RHEA:62040]
  sphing-4-enine 1-phosphate + H2O = sphing-4-enine + phosphate [RHEA:27518]
  a monoacyl-sn-glycero-3-phosphate + H2O = a monoacylglycerol + phosphate [RHEA:46736]
  a 1,2-diacyl-sn-glycerol 3-diphosphate + H2O = a 1,2-diacyl-sn-glycero-3-phosphate + phosphate + H(+) [RHEA:27449]
  1-(9Z-octadecenoyl)-sn-glycero-3-phosphate + H2O = 1-(9Z-octadecenoyl)-sn-glycerol + phosphate [RHEA:39835]
  a 1-acyl-sn-glycero-3-phosphate + H2O = a 1-acyl-sn-glycerol + phosphate [RHEA:33155]
  1-hexadecanoyl-2-(9Z-octadecenoyl)-sn-glycero-3-phosphate + H2O = 1-hexadecanoyl-2-(9Z-octadecenoyl)-sn-glycerol + phosphate [RHEA:41255]
Member: phosphatidate phosphatase (EC 3.1.3.4); diacylglycerol diphosphate phosphatase (EC 3.6.1.75). Genes: PLPP5 (A0A8C6AS56)
  a 1,2-diacyl-sn-glycero-3-phosphate + H2O = a 1,2-diacyl-sn-glycerol + phosphate [RHEA:27429]
  1-(9Z-octadecenoyl)-sn-glycero-3-phosphate + H2O = 1-(9Z-octadecenoyl)-sn-glycerol + phosphate [RHEA:39835]
  a 1,2-diacyl-sn-glycerol 3-diphosphate + H2O = a 1,2-diacyl-sn-glycero-3-phosphate + phosphate + H(+) [RHEA:27449]
  1,2-dioctanoyl-sn-glycero-3-phosphate + H2O = 1,2-dioctanoyl-sn-glycerol + phosphate [RHEA:42860]
  1,2-dioctanoyl-sn-glycero-3-diphosphate + H2O = 1,2-dioctanoyl-sn-glycero-3-phosphate + phosphate + H(+) [RHEA:42856]
Other members. Genes: PLPP5 (A0A8C6ASB4)

Pathway: phospholipid metabolism (lipid metabolism) in Monodon monoceros.
